Tyrosine, Tryptophan, and Phenylalanine Metabolism in Mycobacterium leprae TN
Subsystem of EMBL GEMs Mycobacterium leprae TN, a genome-scale metabolic model of Mycobacterium leprae TN. It holds 20 reactions and 18 genes.
The model file names no subsystems; reactions are grouped by the subsystem or pathway that their identifiers have in BiGG, VMH, KEGG or MetaCyc, so a group may be only a fragment of its pathway.

1. 3-deoxy-D-arabino-heptulosonate 7-phosphate synthetase, EC 2.5.1.54
   D-Erythrose 4-phosphate + H2O + Phosphoenolpyruvate => 2-Dehydro-3-deoxy-D-arabino-heptonate 7-phosphate + Phosphate  (cytosol)
   Genes: NP_301680.1

2. 3-dehydroquinate synthase, EC 4.2.3.4
   2-Dehydro-3-deoxy-D-arabino-heptonate 7-phosphate => 3-Dehydroquinate + Phosphate  (cytosol)
   Genes: NP_301443.1

3. 3-dehydroquinate dehydratase, irreversible, EC 4.2.1.10
   3-Dehydroquinate => 3-Dehydroshikimate + H2O  (cytosol)
   Genes: NP_301444.1

4. Shikimate dehydrogenase, EC 1.1.1.282
   3-Dehydroshikimate + H+ + NADPH <=> NADP+ + Shikimate  (cytosol)
   Genes: NP_301440.1

5. Shikimate kinase, EC 2.7.1.71
   ATP + Shikimate => ADP + H+ + Shikimate 5-phosphate  (cytosol)
   Genes: NP_301442.1

6. 3-phosphoshikimate 1-carboxyvinyltransferase, EC 2.5.1.19
   Phosphoenolpyruvate + Shikimate 5-phosphate <=> 5-O-(1-Carboxyvinyl)-3-phosphoshikimate + Phosphate  (cytosol)
   Genes: NP_301607.1

7. Chorismate synthase, EC 4.2.3.5
   5-O-(1-Carboxyvinyl)-3-phosphoshikimate => Chorismate + Phosphate  (cytosol)
   Genes: NP_301441.1

8. Anthranilate synthase, EC 4.1.3.27
   Chorismate + L-Glutamine => Anthranilate + L-Glutamate + H+ + Pyruvate  (cytosol)
   Genes: NP_301914.1 or NP_302088.1

9. Anthranilate phosphoribosyltransferase, EC 2.4.2.18
   Anthranilate + 5-Phospho-alpha-D-ribose 1-diphosphate => Diphosphate + N-(5-Phospho-D-ribosyl)anthranilate  (cytosol)
   Genes: NP_301669.1

10. Phosphoribosylanthranilate isomerase (irreversible), EC 5.3.1.24
   N-(5-Phospho-D-ribosyl)anthranilate => 1-(2-Carboxyphenylamino)-1-deoxy-D-ribulose 5-phosphate  (cytosol)
   Genes: NP_301910.1

11. Indole-3-glycerol-phosphate synthase, EC 4.1.1.48
   1-(2-Carboxyphenylamino)-1-deoxy-D-ribulose 5-phosphate + H+ => C'-(3-Indolyl)-glycerol 3-phosphate + CO2 + H2O  (cytosol)
   Genes: NP_301916.1

12. Tryptophan synthase (indoleglycerol phosphate), EC 4.2.1.20
   C'-(3-Indolyl)-glycerol 3-phosphate + L-Serine => Glyceraldehyde 3-phosphate + H2O + L-Tryptophan  (cytosol)
   Genes: NP_301917.1 and NP_301918.1

13. Tryptophan synthase (indoleglycerol phosphate), EC 4.2.1.20
   C'-(3-Indolyl)-glycerol 3-phosphate => Glyceraldehyde 3-phosphate + Indole  (cytosol)
   Genes: NP_301917.1 and NP_301918.1

14. Tryptophan synthase (indole), EC 4.2.1.20
   Indole + L-Serine => H2O + L-Tryptophan  (cytosol)
   Genes: NP_301917.1 and NP_301918.1

15. Phenylalanine transaminase, EC 2.6.1.9
   2-Oxoglutarate + L-Phenylalanine <=> L-Glutamate + Phenylpyruvate  (cytosol)
   Genes: NP_302046.1

16. Tyrosine transaminase, EC 2.6.1.1, 2.6.1.5, 2.6.1.57
   2-Oxoglutarate + L-Tyrosine <=> 3-(4-Hydroxyphenyl)pyruvate + L-Glutamate  (cytosol)
   Genes: NP_302046.1

17. Chorismate mutase, EC 5.4.99.5
   Chorismate => Prephenate  (cytosol)

18. Prephenate dehydrogenase, EC 1.3.1.12
   NAD+ + Prephenate => 3-(4-Hydroxyphenyl)pyruvate + CO2 + NADH  (cytosol)
   Genes: NP_302600.1

19. Prephenate dehydratase, EC 4.2.1.91
   H+ + Prephenate => CO2 + H2O + Phenylpyruvate  (cytosol)
   Genes: NP_301183.1

20. Indole 3 pyruvate decarboxylase, EC 4.1.1.74
   H+ + Indolepyruvate <=> CO2 + Indole 3 acetaldehyde  (cytosol)
   Genes: NP_302424.1